3',5'-cyclic AMP degradation in Apteryx owenii

Class: Purine metabolism. Proteins placed by automatic annotation (unreviewed entries).

Sub-pathway: AMP from 3',5'-cyclic AMP
Step 1 of 1: 3',5'-cyclic-AMP phosphodiesterase (EC 3.1.4.53). Genes: ENSAOWG00000013330.1 (A0A8B9PZN4), ENSAOWG00000013944.1 (A0A8B9Q2S3), ENSAOWG00000013932.1 (A0A8B9Q308), ENSAOWG00000018898.1 (A0A8B9QLG5), ENSAOWG00000018900.1 (A0A8B9QQF7), ENSAOWG00000006455.1 (A0A8B9S5Z2)
  3',5'-cyclic AMP + H2O = AMP + H(+) [RHEA:25277]

Not placed at a step:
Other members. Genes: ENSAOWG00000003883.1 (A0A8B9P836)
